Organism: Pontibacter lucknowensis. Proteins placed by automatic annotation (unreviewed entries).

Sub-pathway: GDP-L-fucose from GDP-alpha-D-mannose
Step 2 of 2: GDP-L-fucose synthase (EC 1.1.1.271). Genes: fcl (SAMN05421545_1946, A0A1N6X5P1)
  GDP-beta-L-fucose + NADP(+) = GDP-4-dehydro-alpha-D-rhamnose + NADPH + H(+) [RHEA:18885]

Pathway: GDP-L-fucose biosynthesis via de novo pathway (nucleotide-sugar biosynthesis) in Pontibacter lucknowensis.
